Target: KDELR1
Organism: Homo sapiens
Evidence: text mining, prediction, high-throughput screens or automatic expansion of pathway diagrams; not curated as such by hand
Identifier: P24390
Protein name: ER lumen protein-retaining receptor 1

Text-mined or predicted regulation:
1. Transcription factors without a cited paper, each regulates transcription of KDELR1: CTCF [ENCODE-proximal, PAZAR, DoRothEA confidence D]; ETS1, FOXP1, HNF4A, ZNF263 [PAZAR, DoRothEA confidence D]